A KEGG organism pathway
Organism: Rhodoferax aquaticus (Prokaryotes > Bacteria > Betaproteobacteria > Rhodoferax)
Genes are placed on KEGG's reference pathway by orthology. The organism may not use every step.

Reactions:
  Phosphatidylcholine <=> Arachidonate. Phosphatidylcholine + H2O <=> 1-Acyl-sn-glycero-3-phosphocholine + Arachidonate (R01317, EC 3.1.1.4). Catalysed by phospholipase A1/A2: EXZ61_19840; TAG lipase / steryl ester hydrolase / phospholipase A2 / LPA acyltransferase: EXZ61_18690.
  Prostaglandin H2 <=> Prostaglandin D2 (R02266, EC 5.3.99.2). Catalysed by prostaglandin-H2 D-isomerase / glutathione transferase: EXZ61_13180.

This pathway is Arachidonic acid metabolism - Rhodoferax aquaticus.
KEGG pathway rhg00590
Class: Metabolism > Lipid metabolism
